Organism: Setaria italica
Source: MapMan bin assignment (PLAZA 5.0)

Genes assigned to this bin (4):
Seita.5G160100, Seita.2G225600, Seita.9G442800, Seita.7G268600

MapMan bin: Protein modification > cysteine disulfide formation > endoplasmic reticulum > protein disulfide isomerase (PDI-A)
Identifier: 18.12.1.5
Parent bin: Protein modification > cysteine disulfide formation > endoplasmic reticulum
